Citrulline biosynthesis

Organism: Citrus clementina
Source: Plant Reactome R-CCL-1119495; GO: L-citrulline biosynthetic process (GO:0019240)

Inferred computationally, by protein orthology, from the curated rice pathway; names of forms and residue numbers follow that pathway's proteins.

Parent pathway: Amino acid biosynthesis

Steps, following the curated links (steps without a link are placed after those that make their inputs):

Reaction 1: Glutaminase
L-Gln + H2O → L-Glu + NH3
Takes place in: cytosol
Enzyme or catalyst: glutaminase, glutaminase activity (EC 3.5.1.2)
Where:
  L-Gln = L-glutamine zwitterion
  L-Glu = L-glutamate(1-)
  glutaminase = any of LOC18037204, LOC18036387
Leads to: step 2

Reaction 2: glutamate 5-kinase
L-Glu + ATP → L-glutamate-5-phosphate + ADP
Takes place in: cytosol
Enzyme or catalyst: LOC18038188, glutamate 5-kinase activity (EC 2.7.2.11)
Where:
  L-glutamate-5-phosphate = L-gamma-glutamyl phosphate
Leads to: step 3

Reaction 3: glutamate-5-semialdehyde dehydrogenase
L-glutamate-5-phosphate + NADPH + H+ → L-Glu5S + Pi + NADP+
Takes place in: cytosol
Enzyme or catalyst: LOC18038188, glutamate-5-semialdehyde dehydrogenase (NADP+) activity (EC 1.2.1.41)
Where:
  L-Glu5S = L-glutamic 5-semialdehyde zwitterion
Leads to: step 5
Leads on, in another pathway, to: ornithine aminotransferase (in Proline biosynthesis V (from arginine))

Reaction 4: arginase
L-Arg + H2O → L-Orn + Urea
Takes place in: cytosol
Enzyme or catalyst: LOC18047222, arginase activity (EC 3.5.3.1)
Where:
  L-Arg = L-argininium(1+)
  L-Orn = L-ornithinium(1+)
Leads to: step 5
Leads on, in another pathway, to: ornithine aminotransferase (in Proline biosynthesis V (from arginine))

Reaction 5: ornithine aminotransferase (L-glutamate-5-semialdehyde to L-ornithine)
L-Glu + L-Glu5S → L-Orn + 2OG
Takes place in: cytosol
Where:
  2OG = 2-oxoglutarate(2-)

Reaction 6: Proline dehydrogenase
FAD + L-Pro → FADH2 + 1PYR-5COOH
Takes place in: mitochondrial matrix
Enzyme or catalyst: LOC18039477, proline dehydrogenase activity (EC 1.5.5.2)
Where:
  L-Pro = L-proline zwitterion
  1PYR-5COOH = (S)-1-pyrroline-5-carboxylate
Leads on, in another pathway, to: 1-pyrroline-5-carboxylate dehydrogenase (in Proline degradation)

Members (5): LOC18036387, LOC18037204, LOC18038188, LOC18039477, LOC18047222